GMP biosynthesis in Rhodoferax fermentans

Class: Purine metabolism. Proteins placed by automatic annotation (unreviewed entries).

Sub-pathway: GMP from XMP (L-Gln route)
Step 1 of 1: GMP synthase (glutamine-hydrolyzing) (EC 6.3.5.2). Genes: guaA (RF819_14550, A0A1T1AUJ3)
  XMP + L-glutamine + ATP + H2O = GMP + L-glutamate + AMP + diphosphate + 2 H(+) [RHEA:11680]
